Methylglyoxal degradation in Acetobacter pasteurianus NBRC 3278

Class: Secondary metabolite metabolism. Proteins placed by automatic annotation (unreviewed entries).

Sub-pathway: (R)-lactate from methylglyoxal
Step 1 of 2: lactoylglutathione lyase (EC 4.4.1.5). Genes: gloA (NBRC3278_0618, A0A401X136)
  (R)-S-lactoylglutathione = methylglyoxal + glutathione [RHEA:19069]
Step 2 of 2: hydroxyacylglutathione hydrolase (EC 3.1.2.6). Genes: gloB (NBRC3278_0729, A0A401X1C5)
  an S-(2-hydroxyacyl)glutathione + H2O = a 2-hydroxy carboxylate + glutathione + H(+) [RHEA:21864]
